Protoporphyrin-IX biosynthesis in Winogradskyella aurantia

Class: Porphyrin-containing compound metabolism. Proteins placed by automatic annotation (unreviewed entries).

Sub-pathway: 5-aminolevulinate from L-glutamyl-tRNA(Glu)
Step 1 of 2: glutamyl-tRNA reductase (EC 1.2.1.70). Genes: hemA (CA834_01160, A0A265UZM2)
  (S)-4-amino-5-oxopentanoate + tRNA(Glu) + NADP(+) = L-glutamyl-tRNA(Glu) + NADPH + H(+) [RHEA:12344]
Step 2 of 2: glutamate-1-semialdehyde 2,1-aminomutase (EC 5.4.3.8). Genes: hemL (CA834_12455, A0A265UPB7)
  (S)-4-amino-5-oxopentanoate = 5-aminolevulinate [RHEA:14265]

Sub-pathway: coproporphyrinogen-III from 5-aminolevulinate
Step 1 of 4: porphobilinogen synthase (EC 4.2.1.24). Genes: CA834_01190 (A0A265UZL9)
  2 5-aminolevulinate = porphobilinogen + 2 H2O + H(+) [RHEA:24064]
Step 4 of 4: uroporphyrinogen decarboxylase (EC 4.1.1.37). Genes: hemE (CA834_01175, A0A265V0R4)
  uroporphyrinogen III + 4 H(+) = coproporphyrinogen III + 4 CO2 [RHEA:19865]

Sub-pathway: protoporphyrinogen-IX from coproporphyrinogen-III (AdoMet route)
Step 1 of 1: coproporphyrinogen dehydrogenase (EC 1.3.98.3). Genes: CA834_10265 (A0A265URU0)
  coproporphyrinogen III + 2 S-adenosyl-L-methionine = protoporphyrinogen IX + 2 5'-deoxyadenosine + 2 L-methionine + 2 CO2 [RHEA:15425]

Sub-pathway: protoporphyrin-IX from protoporphyrinogen-IX
Step 1 of 1. Genes: CA834_01135 (A0A265UZL1)
  protoporphyrinogen IX + 3 A = protoporphyrin IX + 3 AH2 [RHEA:62000]
